Proline degradation in Yersinia enterocolitica sub enterocolitica 8081

Genome GCF_000009345.1 (Gammaproteobacteria); 2 of 2 orthologous groups present.

- AdhE, Succinate-semialdehyde dehydrogenase (COG1012; EC 1.2.1.16): YE_RS11215 (WP_011816419.1, 891 aa), YE_RS12335 (WP_042661452.1, 493 aa), YE_RS13705 (WP_011816699.1, 462 aa), YE_RS19020 (WP_005174317.1, 497 aa), YE_RS20205 (WP_005174808.1, 501 aa)
  (1) succinate semialdehyde + NADP(+) + H2O = succinate + NADPH + 2 H(+). (2) succinate semialdehyde + NAD(+) + H2O = succinate + NADH + 2 H(+)
- PutA, Proline dehydrogenase (COG0506; EC 1.5.5.2): YE_RS09695 (WP_011816238.1, 1329 aa)
  L-proline + a quinone = (S)-1-pyrroline-5-carboxylate + a quinol + H(+)
